Pathway: Starch and sucrose metabolism - Apis cerana (Asiatic honeybee)
KEGG pathway acer00500
Organism: Apis cerana (Asiatic honeybee) (Eukaryotes > Animals > Insects > Hymenoptera)
Derived from the reference map by orthology, which does not show that the pathway is active here.
Class: Metabolism > Carbohydrate metabolism

## Glycogen degradation, glycogen => glucose-6P (module M00855, complete in this genome)
Step 1: Starch => D-Glucose 1-phosphate. Starch + Orthophosphate <=> Amylose + D-Glucose 1-phosphate (R02111, EC 2.4.1.1). Catalysed by glycogen phosphorylase: Glyp (107993062); glycogen debranching enzyme: 107995527.
Step 2: D-Glucose 1-phosphate <=> D-Glucose 6-phosphate (R08639, EC 5.4.2.2). Catalysed by phosphoglucomutase: Pgm1 (107998035).

## Glycogen biosynthesis, glucose-1P => glycogen/starch (module M00854, partly present)
Step 1: D-Glucose 1-phosphate => UDP-glucose. UTP + D-Glucose 1-phosphate <=> Diphosphate + UDP-glucose (R00289, EC 2.7.7.9). Catalysed by UTP--glucose-1-phosphate uridylyltransferase: UGP (107999989).
Step 2: UDP-glucose => Amylose. UDP-glucose + Amylose <=> UDP + Amylose (R00292, EC 2.4.1.11). Catalysed by glycogen synthase: GlyS (108000360).
Step 3: From the substrate of step 1: D-Glucose 1-phosphate => ADP-glucose. Reaction R00948. No gene is listed for this step.
Step 4: ADP-glucose => Amylose. Reaction R02421. No gene is listed for this step.
Step 5: Amylose <=> Starch (R02110, EC 2.4.1.18). Catalysed by 1,4-alpha-glucan branching enzyme: AGBE (107992918).

## Further reactions
* D-Glucose => D-Glucose 6-phosphate. ATP + D-Glucose <=> ADP + D-Glucose 6-phosphate (R00299, EC 2.7.1.1). Catalysed by hexokinase: 107999784, Hex-A (108000730).
* alpha,alpha-Trehalose => D-Glucose. alpha,alpha-Trehalose + H2O <=> 2 D-Glucose (R00010, EC 3.2.1.28). Catalysed by alpha,alpha-trehalase: 108003141, 107992457.
* D-Glucose 6-phosphate <=> D-Fructose 6-phosphate (R00771, EC 5.3.1.9). Catalysed by glucose-6-phosphate isomerase: Pgi (107994665).
* UDP-glucose + D-Glucose 6-phosphate => alpha,alpha'-Trehalose 6-phosphate. UDP-glucose + alpha-D-Glucose 6-phosphate <=> UDP + alpha,alpha'-Trehalose 6-phosphate (R02737, EC 2.4.1.15). Catalysed by trehalose 6-phosphate synthase/phosphatase: Tps1 (107993483).
* alpha,alpha'-Trehalose 6-phosphate => alpha,alpha-Trehalose. alpha,alpha'-Trehalose 6-phosphate + H2O <=> alpha,alpha-Trehalose + Orthophosphate (R02778, EC 3.1.3.12). Catalysed by trehalose 6-phosphate synthase/phosphatase: Tps1.
* Cellulose => Cellodextrin. Cellulose + H2O <=> Cellulose + Cellodextrin (R11307, EC 3.2.1.4). Catalysed by endoglucanase: 107994949.
* Cellodextrin <=> Cellobiose (R11308, EC 3.2.1.4). Catalysed by endoglucanase: 107994949.
* Starch <=> Dextrin + Maltose (R02112, EC 3.2.1.1). Catalysed by alpha-amylase: 108004028.
* Maltose => D-Glucose. Maltose + H2O <=> 2 D-Glucose (R00028, EC 3.2.1.20). Catalysed by alpha-glucosidase: Hbg3 (107993622); lysosomal alpha-glucosidase: 108000607.
* Maltodextrin => Maltose. Maltodextrin + H2O <=> Maltose (R11262, EC 3.2.1.1). Catalysed by alpha-amylase: 108004028.
* Sucrose => D-Glucose + D-Fructose. Sucrose + H2O <=> D-Fructose + D-Glucose (R00801, EC 3.2.1.20). Catalysed by alpha-glucosidase: Hbg3; lysosomal alpha-glucosidase: 108000607.
* D-Fructose => D-Fructose 6-phosphate. ATP + D-Fructose <=> ADP + D-Fructose 6-phosphate (R00760, EC 2.7.1.1). Catalysed by hexokinase: 107999784, Hex-A.

## Other genes on the map
* Pgm2a (108004276): glucose 1,6-bisphosphate synthase [K15779; EC 5.4.2.2, 5.4.2.7]

## Modules complete in this genome
* Glycogen degradation, glycogen => glucose-6P (M00855)
